Organism: Zoysia japonica

Inferred computationally, by protein orthology, from the curated rice pathway; names of forms and residue numbers follow that pathway's proteins.

Steps (the source gives no order):

Step 1. Naringenin-chalcone synthase
Reaction: 4-coumaroyl-CoA + coumaroyl-CoA + 3 Mal-CoA → apigenin + 3 CO2 + 4 CoA-SH
Takes place in: cytosol
Enzyme or catalyst: chalcone synthase, naringenin-chalcone synthase activity (EC 2.3.1.74)
Where:
  Mal-CoA = malonyl-CoA(5-)
  CoA-SH = coenzyme A(4-)
  chalcone synthase = any of Homologues of chalcone synthase (LOC_OS11G32650.1), Homologues of chalcone synthase (LOC_OS07G11440.1)
  Homologues of chalcone synthase (LOC_OS11G32650.1) = any of Zjn_sc00013.1.g00060.1.sm.mkhc, Zjn_sc00020.1.g04680.1.sm.mk, Zjn_sc00001.1.g12370.1.sm.mk, Zjn_sc00019.1.g04660.1.am.mk, Zjn_sc01105.1.g00010.1.am.mkhc
  Homologues of chalcone synthase (LOC_OS07G11440.1) = any of Zjn_sc00237.1.g00010.1.am.mk, Zjn_sc00171.1.g00010.1.am.mk

Step 2. Naringenin 3-dioxygenase
Reaction: naringenin + O2 + 2OG → CO2 + SUCCA + dihydrokaempferol
Takes place in: cytosol
Enzyme or catalyst: naringenin,3-dioxygenase, flavanone 3-dioxygenase activity (EC 1.14.11.9)
Where:
  naringenin = (S)-naringenin
  2OG = 2-oxoglutarate(2-)
  SUCCA = succinate(2-)
  naringenin,3-dioxygenase = any of Homologues of flavonol synthase/flavanone 3-hydroxylase (LOC_OS11G25060.1), Zjn_sc00023.1.g05630.1.am.mk
  Homologues of flavonol synthase/flavanone 3-hydroxylase (LOC_OS11G25060.1) = any of Zjn_sc00009.1.g07600.1.sm.mkhc, Zjn_sc00040.1.g04320.1.sm.mkhc, Zjn_sc00003.1.g03850.1.sm.mkhc, Zjn_sc00129.1.g00720.1.sm.mk, Zjn_sc00002.1.g05240.1.sm.mkhc

Step 3. 4-coumaroyl-CoA+coumaroyl-CoA+malonyl-CoA+NADPH->isoliquiritigenin+coenzyme A+CO2+NADP++H2O
Reaction: 4-coumaroyl-CoA + coumaroyl-CoA + NADPH + 3 Mal-CoA + H+ → isoliquiritigenin + 3 CO2 + NADP+ + H2O + 4 CoA-SH
Takes place in: cytosol
Enzyme or catalyst: chalcone synthase, acyltransferase activity, transferring groups other than amino-acyl groups (EC 2.3.1)

Genes (13): Zjn_sc00001.1.g12370.1.sm.mk, Zjn_sc00002.1.g05240.1.sm.mkhc, Zjn_sc00003.1.g03850.1.sm.mkhc, Zjn_sc00009.1.g07600.1.sm.mkhc, Zjn_sc00013.1.g00060.1.sm.mkhc, Zjn_sc00019.1.g04660.1.am.mk, Zjn_sc00020.1.g04680.1.sm.mk, Zjn_sc00023.1.g05630.1.am.mk, Zjn_sc00040.1.g04320.1.sm.mkhc, Zjn_sc00129.1.g00720.1.sm.mk, Zjn_sc00171.1.g00010.1.am.mk, Zjn_sc00237.1.g00010.1.am.mk, Zjn_sc01105.1.g00010.1.am.mkhc

Name of the pathway: Flavonoid biosynthesis
Plant Reactome R-ZJA-1119531; GO: flavonoid biosynthetic process (GO:0009813)

Part of: Secondary metabolism